Purine nucleoside salvage in Streptomyces bauhiniae

Class: Purine metabolism. Proteins placed by automatic annotation (unreviewed entries).

Member: purine-nucleoside phosphorylase (EC 2.4.2.1). Genes: E5083_23570 (A0A4Z1CX70)
  a purine D-ribonucleoside + phosphate = a purine nucleobase + alpha-D-ribose 1-phosphate [RHEA:19805]
Member: purine-nucleoside phosphorylase (EC 2.4.2.1). Genes: E5083_02125 (A0A4Z1DH47)
  a purine 2'-deoxy-D-ribonucleoside + phosphate = a purine nucleobase + 2-deoxy-alpha-D-ribose 1-phosphate [RHEA:36431]
